One subsystem of EMBL GEMs Rathayibacter toxicus WAC3373, a genome-scale metabolic model of Rathayibacter toxicus WAC3373: 20 reactions.
The model file names no subsystems; reactions are grouped by the subsystem or pathway that their identifiers have in BiGG, VMH, KEGG or MetaCyc, so a group may be only a fragment of its pathway.

1. L-aspartate transport via diffusion (extracellular to periplasm)
   L-Aspartate [extracellular space] <=> L-Aspartate [periplasm]

2. Citrate transport via diffusion (extracellular to periplasm)
   Citrate [extracellular space] <=> Citrate [periplasm]

3. Cobalt (Co+2) transport via diffusion (extracellular to periplasm)
   Co2+ [extracellular space] <=> Co2+ [periplasm]

4. Copper (Cu+2) transport via diffusion (extracellular to periplasm)
   Cu2+ [extracellular space] <=> Cu2+ [periplasm]

5. Decanoate transport via diffusion (extracellular to periplasm)
   Decanoate (n-C10:0) [extracellular space] <=> Decanoate (n-C10:0) [periplasm]

6. Iron (II) transport via diffusion (extracellular to periplasm)
   Fe2+ [extracellular space] <=> Fe2+ [periplasm]

7. Iron (III) transport via diffusion (extracellular to periplasm)
   Fe3+ [extracellular space] <=> Fe3+ [periplasm]

8. D-fructose transport via diffusion (extracellular to periplasm)
   D-Fructose [extracellular space] <=> D-Fructose [periplasm]

9. Glycero-3-phosphoethanolamine transport via diffusion (extracellular to periplasm)
   Sn-Glycero-3-phosphoethanolamine [extracellular space] <=> Sn-Glycero-3-phosphoethanolamine [periplasm]

10. Beta D-galactose transport via diffusion (extracellular to periplasm)
   Beta D-Galactose [extracellular space] <=> Beta D-Galactose [periplasm]

11. Glucose transport via diffusion (extracellular to periplasm)
   D-Glucose [extracellular space] <=> D-Glucose [periplasm]

12. H2O transport via diffusion (extracellular to periplasm)
   H2O [extracellular space] <=> H2O [periplasm]
   Genes: none (spontaneous)

13. Citrate transport via diffusion extracellular to periplasm
   Isocitrate [extracellular space] <=> Isocitrate [periplasm]

14. Magnesium (Mg+2) transport via diffusion (extracellular to periplasm)
   Magnesium [extracellular space] <=> Magnesium [periplasm]

15. Ammonia transport via diffusion (extracellular to periplasm)
   Ammonium [extracellular space] <=> Ammonium [periplasm]
   Genes: none (spontaneous)

16. Nickel transport via diffusion (extracellular to periplasm)
   Nickel [extracellular space] <=> Nickel [periplasm]

17. Octanoate transport via diffusion (extracellular to periplasm)
   Octanoate (n-C8:0) [extracellular space] <=> Octanoate (n-C8:0) [periplasm]

18. Putrescine transport via diffusion (extracellular to periplasm)
   Putrescine [extracellular space] <=> Putrescine [periplasm]

19. UMP transport via diffusion (extracellular to periplasm)
   UMP [extracellular space] <=> UMP [periplasm]

20. Uracil transport via diffusion (extracellular to periplasm)
   Uracil [extracellular space] <=> Uracil [periplasm]

Subsystem: Transport, Outer Membrane Porin